MapMan bin: Secondary metabolism > terpenoids > cycloartenol biosynthesis
Species: Zea mays
Database: MapMan bin assignment (MapMan store resource 537)
Identifier: 9.1.5
Parent bin: Secondary metabolism > terpenoids
Child terms with annotated genes: Secondary metabolism > terpenoids > cycloartenol biosynthesis > squalene synthase (2); Secondary metabolism > terpenoids > cycloartenol biosynthesis > squalene epoxidase (2); Secondary metabolism > terpenoids > cycloartenol biosynthesis > cycloartenol synthase (3)

Secondary metabolism > terpenoids > cycloartenol biosynthesis > squalene synthase (2):
LOC541614, LOC100191601

Secondary metabolism > terpenoids > cycloartenol biosynthesis > squalene epoxidase (2):
- LOC100274333 (uncharacterized LOC100274333)
- LOC100285558 (uncharacterized LOC100285558)

Secondary metabolism > terpenoids > cycloartenol biosynthesis > cycloartenol synthase (3):
- LOC103654926 (cycloartenol synthase)
- Zm00001d008671
- LOC100382426 (Cycloartenol synthase)
